Organism: Mus musculus
Source: Rat Genome Database disease ontology annotations
Evidence codes: ISO sequence orthology

Genes annotated directly (1):
- Gna14 (guanine nucleotide binding protein, alpha 14): ISO from ClinVar

Disease: CEREBROFACIAL ARTERIOVENOUS METAMERIC SYNDROME
This is a group of rare arteriovenous malformations characterized by unilateral vascular malformations in a metameric distribution involving the craniofacial region. Subtypes differ according to the distribution of lesions.
Identifier: DOID:9002640
Synonyms: CAMS
Parent terms: is a arteriovenous malformations of the brain; is a syndrome
